A KEGG organism pathway
Organism: Streptomyces venezuelae (Prokaryotes > Bacteria > Actinomycetota > Streptomyces)
Projected from a reference pathway through KEGG orthologs, so not all of it need apply to this organism.

[Reactions]
Dolichyl phosphate D-mannose + [Protein]-L-serine => (Man)1 (Ser/Thr)1. Dolichyl phosphate D-mannose + [Protein]-L-serine <=> Dolichyl phosphate + G13027 (R07620, EC 2.4.1.109). Catalysed by dolichyl-phosphate-mannose-protein mannosyltransferase: SVEN_2974.

The pathway described above: Mannose type O-glycan biosynthesis - Streptomyces venezuelae
KEGG pathway sve00515
Class: Metabolism > Glycan biosynthesis and metabolism
